Response to salinity

Organism: Oryza officinalis
Source: Plant Reactome R-OOF-9638808

Inferred computationally, by protein orthology, from the curated rice pathway; names of forms and residue numbers follow that pathway's proteins.

Parent pathway: Responses to stimuli: abiotic stimuli and stresses
Contains the pathways:
- Abscisic acid (ABA) mediated signaling
- TF network involved in salinity response

Members (sub-pathways included) (29): OfLcomp10175_c0_seq1, OfLcomp12384_c0_seq1, OfLcomp16595_c0_seq1, OfLcomp16595_c0_seq2, OfLcomp2523_c1_seq1, OfLcomp25653_c0_seq1, OfLcomp2758_c0_seq1, OfLcomp2758_c0_seq2, OfLcomp30071_c0_seq1, OfLcomp30071_c0_seq2, OfLcomp3299_c0_seq1, OfLcomp3299_c0_seq2, OfLcomp3974_c0_seq1, OfLcomp46872_c0_seq1, OfLcomp46872_c0_seq2, OfLcomp46872_c0_seq3, OfLcomp46872_c0_seq5, OfLcomp46872_c0_seq6, OfLcomp46872_c0_seq7, OfLcomp46872_c0_seq9, OfLcomp4832_c0_seq1, OfLcomp4832_c0_seq2, OfLcomp4832_c0_seq3, OfLcomp5833_c0_seq2, OfLcomp5833_c0_seq3, OfLcomp5833_c0_seq5, OfLcomp9437_c0_seq1, OfLcomp9878_c0_seq1, OfLcomp9878_c0_seq2